Organism: Oceanicoccus sagamiensis NBRC 107125, genome GCF_002117105.1 (Gammaproteobacteria); 40 of 67 orthologous groups of one pathway present.

- DusA, tRNA-dihydrouridine synthase (COG0042; EC 1.3.1.91): BST96_RS05070 (WP_085757659.1, 358 aa), BST96_RS12315 (WP_085758998.1, 322 aa), BST96_RS14910 (WP_085759470.1, 340 aa)
  (1) 5,6-dihydrouridine(20) in tRNA + NADP(+) = uridine(20) in tRNA + NADPH + H(+). (2) 5,6-dihydrouridine(20) in tRNA + NAD(+) = uridine(20) in tRNA + NADH + H(+)
- MiaA, tRNA A37 N6-isopentenylltransferase MiaA (COG0324; EC 2.5.1.75): BST96_RS09620 (WP_085758503.1, 341 aa)
  adenosine(37) in tRNA + dimethylallyl diphosphate = N(6)-dimethylallyladenosine(37) in tRNA + diphosphate
- MiaB, tRNA A37 methylthiotransferase MiaB (COG0621; EC 2.8.4.3): BST96_RS03415 (WP_085757346.1, 451 aa), BST96_RS11545 (WP_085758854.1, 461 aa)
  N(6)-dimethylallyladenosine(37) in tRNA + (sulfur carrier)-SH + AH2 + 2 S-adenosyl-L-methionine = 2-methylsulfanyl-N(6)-dimethylallyladenosine(37) in tRNA + (sulfur carrier)-H + 5'-deoxyadenosine + L-methionine + A + S-adenosyl-L-homocysteine + 2 H(+)
- MiaE, tRNA isopentenyl-2-thiomethyl-A37 hydroxylase MiaE (COG4445): BST96_RS13030 (WP_085759128.1, 192 aa), BST96_RS18495 (WP_085760112.1, 203 aa)
- TsaB, tRNA A37 threonylcarbamoyladenosine modification protein TsaB (COG1214): BST96_RS15325 (WP_085759543.1, 231 aa)
- TsaC, tRNA A37 threonylcarbamoyladenosine synthetase subunit TsaC/SUA5/YrdC (COG0009; EC 2.7.7.87): BST96_RS07910 (WP_085758182.1, 189 aa), BST96_RS13405 (WP_085759194.1, 208 aa)
  L-threonine + hydrogencarbonate + ATP = L-threonylcarbamoyladenylate + diphosphate + H2O
- TsaD, tRNA A37 threonylcarbamoyltransferase TsaD (COG0533; EC 2.3.1.234): BST96_RS09240 (WP_085758432.1, 343 aa)
  L-threonylcarbamoyladenylate + adenosine(37) in tRNA = N(6)-L-threonylcarbamoyladenosine(37) in tRNA + AMP + H(+)
- Bud32, tRNA A37 threonylcarbamoyltransferase component Bud32 (COG3642): BST96_RS00035 (WP_085756727.1, 955 aa), BST96_RS07040 (WP_085758018.1, 278 aa), BST96_RS20260 (WP_085760430.1, 437 aa)
- TrmB, tRNA G46 N7-methylase TrmB (COG0220; EC 2.1.1.33): BST96_RS08665 (WP_085758320.1, 235 aa), BST96_RS08840 (WP_240554920.1, 226 aa)
  guanosine(46) in tRNA + S-adenosyl-L-methionine = N(7)-methylguanosine(46) in tRNA + S-adenosyl-L-homocysteine
- TrmD, tRNA G37 N-methylase TrmD (COG0336; EC 2.1.1.228): BST96_RS15470 (WP_085759570.1, 247 aa)
  guanosine(37) in tRNA + S-adenosyl-L-methionine = N(1)-methylguanosine(37) in tRNA + S-adenosyl-L-homocysteine + H(+)
- MnmA, tRNA U34 2-thiouridine synthase MnmA/TrmU, contains the PP-loop ATPase domain (COG0482; EC 2.8.1.13): BST96_RS17750 (WP_085759983.1, 374 aa)
  S-sulfanyl-L-cysteinyl-[protein] + uridine(34) in tRNA + AH2 + ATP = 2-thiouridine(34) in tRNA + L-cysteinyl-[protein] + A + AMP + diphosphate + H(+)
- MnmC, tRNA U34 5-methylaminomethyl-2-thiouridine-forming methyltransferase MnmC (COG4121; EC 2.1.1.61): BST96_RS14835 (WP_085759455.1, 690 aa)
  5-aminomethyl-2-thiouridine(34) in tRNA + S-adenosyl-L-methionine = 5-methylaminomethyl-2-thiouridine(34) in tRNA + S-adenosyl-L-homocysteine + H(+)
- MnmE, tRNA U34 5-carboxymethylaminomethyl modifying GTPase MnmE/TrmE (COG0486): BST96_RS07590 (WP_085758122.1, 464 aa)
- MnmG, tRNA U34 5-carboxymethylaminomethyl modifying enzyme MnmG/GidA (COG0445): BST96_RS07585 (WP_085758121.1, 630 aa)
- PcnB, tRNA nucleotidyltransferase/poly(A) polymerase (COG0617; EC 2.7.7.72): BST96_RS04785 (WP_085757603.1, 471 aa), BST96_RS09260 (WP_085758436.1, 366 aa)
  a tRNA precursor + 2 CTP + ATP = a tRNA with a 3' CCA end + 3 diphosphate
- QueA, S-adenosylmethionine:tRNA-ribosyltransferase-isomerase (queuine synthetase) (COG0809; EC 2.4.99.17): BST96_RS19300 (WP_085760257.1, 354 aa)
  7-aminomethyl-7-carbaguanosine(34) in tRNA + S-adenosyl-L-methionine = epoxyqueuosine(34) in tRNA + adenine + L-methionine + 2 H(+)
- QueD, 6-pyruvoyl-tetrahydropterin synthase (COG0720; EC 4.1.2.50): BST96_RS14710 (WP_085759435.1, 165 aa), BST96_RS15910 (WP_157117988.1, 118 aa)
  7,8-dihydroneopterin 3'-triphosphate + H2O = 6-carboxy-5,6,7,8-tetrahydropterin + triphosphate + acetaldehyde + 2 H(+)
- QueE, 7-carboxy-7-deazaguanine synthase NrdG/QueE (COG0602; EC:4.3.99.3): BST96_RS13755 (WP_085759259.1, 214 aa)
  6-carboxy-5,6,7,8-tetrahydropterin + H(+) = 7-carboxy-7-carbaguanine + NH4(+)
- QueFC, NADPH-dependent 7-cyano-7-deazaguanine reductase QueF, C-terminal domain (COG0780; EC 1.7.1.13): BST96_RS18310 (WP_085760082.1, 268 aa)
  7-aminomethyl-7-carbaguanine + 2 NADP(+) = 7-cyano-7-carbaguanine + 2 NADPH + 3 H(+)
- QueG, Epoxyqueuosine reductase QueG (queuosine biosynthesis) (COG1600; EC 1.17.99.6): BST96_RS09590 (WP_085758499.1, 361 aa)
  epoxyqueuosine(34) in tRNA + AH2 = queuosine(34) in tRNA + A + H2O
- SelU, tRNA 2-selenouridine synthase SelU, contains rhodanese domain (COG2603; EC 2.5.1.-): BST96_RS20100 (WP_085760405.1, 368 aa)
- SpoU, tRNA G18 (ribose-2'-O)-methylase SpoU (COG0566; EC 2.1.1.34): BST96_RS09755 (WP_085758528.1, 245 aa), BST96_RS13005 (WP_085759123.1, 239 aa), BST96_RS17010 (WP_085759848.1, 259 aa)
  guanosine(18) in tRNA + S-adenosyl-L-methionine = 2'-O-methylguanosine(18) in tRNA + S-adenosyl-L-homocysteine + H(+)
- TadA, tRNA(Arg) A34 adenosine deaminase TadA (COG0590; EC 3.5.4.33): BST96_RS15145 (WP_085759511.1, 162 aa)
  adenosine(34) in tRNA + H2O + H(+) = inosine(34) in tRNA + NH4(+)
- RluF, tRNA(Tyr)-35 pseudouridylate synthase RluF (COG1187): BST96_RS09090 (WP_085758403.1, 230 aa), BST96_RS11105 (WP_085758775.1, 229 aa), BST96_RS13420 (WP_085759196.1, 281 aa), BST96_RS17740 (WP_085759981.1, 199 aa)
- Tgt, Queuine/archaeosine tRNA-ribosyltransferase (COG0343; EC 2.4.2.29): BST96_RS19295 (WP_157118062.1, 379 aa)
  7-aminomethyl-7-carbaguanine + guanosine(34) in tRNA = 7-aminomethyl-7-carbaguanosine(34) in tRNA + guanine
- TilS, tRNA(Ile)-lysidine synthase TilS/MesJ or tRNA-C32 2-thiocytidine synthase TtcA (COG0037; EC 6.3.4.19;EC 2.8.1.-): BST96_RS13270 (WP_085759170.1, 439 aa), BST96_RS15545 (WP_085759583.1, 299 aa)
  cytidine(34) in tRNA(Ile2) + L-lysine + ATP = lysidine(34) in tRNA(Ile2) + AMP + diphosphate + H(+)
- TmcA, tRNA(Met) C34 N-acetyltransferase TmcA (COG1444; EC 2.3.1.193): BST96_RS13665 (WP_085759241.1, 723 aa)
  cytidine(34) in elongator tRNA(Met) + acetyl-CoA + ATP + H2O = N(4)-acetylcytidine(34) in elongator tRNA(Met) + ADP + phosphate + CoA + H(+)
- Trm7, tRNA-C32/G34 (ribose-2'-O)-methylase Trm7 (COG0293; EC 2.1.1.205): BST96_RS02135 (WP_085757103.1, 207 aa)
  cytidine(32)/guanosine(34) in tRNA + 2 S-adenosyl-L-methionine = 2'-O-methylcytidine(32)/2'-O-methylguanosine(34) in tRNA + 2 S-adenosyl-L-homocysteine + 2 H(+)
- TrmA, tRNA/tmRNA/rRNA uracil-C5-methylase, TrmA/RlmC/RlmD family (COG2265; EC 2.1.1.35;EC 2.1.1.189;EC 2.1.1.190): BST96_RS16215 (WP_085759702.1, 369 aa), BST96_RS18190 (WP_085760058.1, 451 aa)
  uridine(54) in tRNA + S-adenosyl-L-methionine = 5-methyluridine(54) in tRNA + S-adenosyl-L-homocysteine + H(+); uridine(747) in 23S rRNA + S-adenosyl-L-methionine = 5-methyluridine(747) in 23S rRNA + S-adenosyl-L-homocysteine + H(+); uridine(1939) in 23S rRNA + S-adenosyl-L-methionine = 5-methyluridine(1939) in 23S rRNA + S-adenosyl-L-homocysteine + H(+)
- TrmJ, tRNA-C32,U32 (ribose-2'-O)-methylase TrmJ or a related methyltransferase (COG0565; EC 2.1.1.200): BST96_RS19255 (WP_240554852.1, 252 aa)
  (1) cytidine(32) in tRNA + S-adenosyl-L-methionine = 2'-O-methylcytidine(32) in tRNA + S-adenosyl-L-homocysteine + H(+). (2) uridine(32) in tRNA + S-adenosyl-L-methionine = 2'-O-methyluridine(32) in tRNA + S-adenosyl-L-homocysteine + H(+)
- Dcm, tRNA-C38 C5-methylase DNMT2/TRDMT1 (COG0270; EC 2.1.1.204): BST96_RS05115 (WP_206045401.1, 347 aa)
  cytidine(38) in tRNA + S-adenosyl-L-methionine = 5-methylcytidine(38) in tRNA + S-adenosyl-L-homocysteine + H(+)
- CmoB, tRNA-U34 carboxymethyltransferase CmoB (COG0500; EC 2.5.1.-): BST96_RS06010 (WP_240554908.1, 340 aa)
- CmoM, tRNA-U34 5-carboxymethoxyuridine methylase CmoM (COG2227; EC:2.1.1.-): BST96_RS00040 (WP_085756728.1, 241 aa), BST96_RS05535 (WP_206045406.1, 202 aa), BST96_RS06335 (WP_085757885.1, 241 aa), BST96_RS06930 (WP_157117888.1, 315 aa), BST96_RS07865 (WP_085758174.1, 194 aa), BST96_RS13445 (WP_085759201.1, 236 aa)
- TapT, tRNA-U47 aminocarboxypropyltransferase TapT (COG1187; EC:2.5.1.25): BST96_RS09090 (WP_085758403.1, 230 aa), BST96_RS11105 (WP_085758775.1, 229 aa), BST96_RS13420 (WP_085759196.1, 281 aa), BST96_RS17740 (WP_085759981.1, 199 aa)
  a uridine in tRNA + S-adenosyl-L-methionine = a 3-[(3S)-3-amino-3-carboxypropyl]uridine in tRNA + S-methyl-5'-thioadenosine + H(+)
- TrmL, tRNA(Leu) C34 or U34 (ribose-2'-O)-methylase TrmL, contains SPOUT domain (COG0219; EC 2.1.1.207): BST96_RS05360 (WP_085757713.1, 154 aa), BST96_RS17990 (WP_085760024.1, 157 aa)
  (1) cytidine(34) in tRNA + S-adenosyl-L-methionine = 2'-O-methylcytidine(34) in tRNA + S-adenosyl-L-homocysteine + H(+). (2) 5-carboxymethylaminomethyluridine(34) in tRNA(Leu) + S-adenosyl-L-methionine = 5-carboxymethylaminomethyl-2'-O-methyluridine(34) in tRNA(Leu) + S-adenosyl-L-homocysteine + H(+)
- TrmR, tRNA 5-hydroxyU34 O-methylase TrmR/YrrM (COG4122; EC 2.1.1.-): BST96_RS06820 (WP_085757974.1, 205 aa)
- Trm14, tRNA-G6 N2-methylase Trm14 (COG0116; EC 2.1.1.256): BST96_RS19870 (WP_085760362.1, 725 aa)
  guanosine(6) in tRNA + S-adenosyl-L-methionine = N(2)-methylguanosine(6) in tRNA + S-adenosyl-L-homocysteine + H(+)
- TruA, tRNA-U38,U39,U40 pseudouridine synthase TruA (COG0101; EC 5.4.99.12): BST96_RS18590 (WP_085760127.1, 276 aa)
  uridine(38/39/40) in tRNA = pseudouridine(38/39/40) in tRNA
- TruB, tRNA-U55 pseudouridine synthase TruB (COG0130; EC 5.4.99.25): BST96_RS02075 (WP_085757095.1, 319 aa)
  uridine(55) in tRNA = pseudouridine(55) in tRNA
- TruD, tRNA(Glu) U13 pseudouridine synthase TruD (COG0585; EC 5.4.99.27): BST96_RS00640 (WP_085756836.1, 346 aa)
  uridine(13) in tRNA = pseudouridine(13) in tRNA
Not found in this genome: TsaE (COG0802), TcdA (COG1179), Pcc1 (COG2892), Trm11 (COG1041), QueC (COG0603), CCA1 (COG1746), Cgi121 (COG1617), Gcd14 (COG2519), Pus10 (COG1258), SEN2 (COG1676), Tan1 (COG1818), Thg1 (COG4021), TiaS (COG1571), TmcAL (COG1323), Trl1 (COG5324), Trm4 (COG0144), Trm5 (COG2520), TrmFO (COG1206), TrmK (COG2384), TrmN6 (COG4123), TrmO (COG1720), TrmY (COG1901), Trm1 (COG1867), Trm10 (COG2419), Tyw1 (COG0731), Tyw3 (COG1590),  (COG2117)

Pathway or system: tRNA modification.
